Pathway: Photosynthesis - Rickettsia lanei HLP 7421
KEGG pathway rld00195
Organism: Rickettsia lanei HLP 7421
The steps and any description are KEGG's general ones. This genome's genes are matched to them by orthology.
Only part of this genome's gene assignments is listed here.
Class: Metabolism > Energy metabolism

Photosynthesis in green plants and specialized bacteria is the process of utilizing light energy to synthesize organic compounds from carbon dioxide and water. It consists of the light dependent part (light reaction) and the light independent part (dark reaction, carbon fixation). The light reaction takes place in thylakoid, a membrane-bound compartment inside chloroplasts and cyanobacteria. The light energy is used by photosystems I and II to generate proton motive force and reducing power (NADPH or NADH). The proton motive force is used by ATP synthase to generate ATP, essentially in the same way as the mitochondrial respiratory chain. The supplies of ATP and NAD(P)H are then used to fix carbon dioxide.

## Genes
* atpA (ACHBLB_01720): F-type H+/Na+-transporting ATPase subunit alpha [K02111; EC 7.1.2.2, 7.2.2.1]

## Modules complete in this genome
* F-type ATPase, prokaryotes and chloroplasts (M00157)
